Regulon: AA21G00262 targets
Species: Aethionema arabicum
Database: PlantRegMap
Method: promoter scan with the factor's binding motif, no further support

Genes with the motif in their promoter (84):
AA29G00035, AA312G00005, AA61G00489, AA96G00127, AA15G00015, AA4G00226, AA57G00098, AA6G00252, AA32G00220, AA60G00038, AA57G00093, AA96G00020, AA43G00098, AA394G00007, AA81G00012, AA12G00165, AA4G00035, AA60G00004, AA18G00142, AA30G00350, AA96G00021, AA57G00092, AA44G00298, AA44G00408, AA31G00044,
AA7G00017, AA57G00095, AA40G00157, AA9G00181, AA21G00379, AA10G00195, AA61G00505, AA32G00426, AA40G00560, AA93G00050, AA44G00348, AA26G00679, AA26G00469, AA32G01046, AA57G00094, AA32G01089, AA50G00024, AA7G00102, AA2G00042, AA40G00302, AA5G00046, AA5G00290, AA4G00121, AA19G00240, AA32G00906,
AA54G00071, AA40G00300, AA161G00001, AA53G00247, AA22G00020, AA37G00133, AA110G00011, AA57G00096, AA10G00350, AA425G00006, AA39G00328, AA127G00009, AA53G00707, AA39G00769, AA213G00002, AA228G00006, AA21G00237, AA1359G00002, AA311G00005, AA57G00097, AA31G00467, AA2G00047, AA123G00097, AA32G00525, AA61G00263,
AA53G01321, AA39G00564, AA29G00161, AA56G00022, AA305G00006, AA57G00091, AA40G00400, AA328G00001, AA163G00008
